Organism: Cohaesibacter celericrescens. Proteins placed by automatic annotation (unreviewed entries).

Sub-pathway: S-adenosyl-L-methionine from L-methionine
Step 1 of 1: methionine adenosyltransferase (EC 2.5.1.6). Genes: metK (C0081_14765, A0A2N5XNQ5), metK (C0081_12290, A0A2N5XQQ4)
  L-methionine + ATP + H2O = S-adenosyl-L-methionine + phosphate + diphosphate [RHEA:21080]

Pathway: S-adenosyl-L-methionine biosynthesis (amino-acid biosynthesis) in Cohaesibacter celericrescens.
